Organism: Exiguobacterium chiriqhucha RW-2. Proteins placed by automatic annotation (unreviewed entries).

Member: phosphatidylglycerol--prolipoprotein diacylglyceryl transferase (EC 2.5.1.145). Genes: lgt (M467_12870, U1LKU2)
  L-cysteinyl-[prolipoprotein] + a 1,2-diacyl-sn-glycero-3-phospho-(1'-sn-glycerol) = an S-1,2-diacyl-sn-glyceryl-L-cysteinyl-[prolipoprotein] + sn-glycerol 1-phosphate + H(+) [RHEA:56712]

Pathway: lipoprotein biosynthesis (diacylglyceryl transfer) (protein modification) in Exiguobacterium chiriqhucha RW-2.
